Cellular respiration > oxidative phosphorylation > cytochrome c reductase complex > QCR10 component
Cyanidioschyzon merolae, MapMan bin assignment (Mercator4 X4, Ensembl Plants 39)

Identifier: 2.4.3.9
Parent bin: Cellular respiration > oxidative phosphorylation > cytochrome c reductase complex

Genes assigned to this bin (1):
- CYME_CMQ160C (cytochrome c reductase subunit 10(XI))
